Protoheme biosynthesis in Pseudopedobacter saltans DSM 12145

Class: Porphyrin-containing compound metabolism. Proteins placed by automatic annotation (unreviewed entries).

Sub-pathway: protoheme from protoporphyrin-IX
Step 1 of 1: protoporphyrin ferrochelatase (EC 4.98.1.1); coproporphyrin ferrochelatase (EC 4.99.1.9). Genes: hemH (Pedsa_3840, F0S795)
  heme b + 2 H(+) = protoporphyrin IX + Fe(2+) [RHEA:22584]
  Fe-coproporphyrin III + 2 H(+) = coproporphyrin III + Fe(2+) [RHEA:49572]
